Redox homeostasis > ascorbate-based redox regulation > cyt-b561 electron shuttle hemoprotein (CYBASC)
Oryza sativa Kitaake, MapMan bin assignment (PLAZA 5.0)

Identifier: 10.5.5
Parent bin: Redox homeostasis > ascorbate-based redox regulation

Genes assigned to this bin (7):
OsKitaake08g138300, OsKitaake02g264900, OsKitaake08g001300, OsKitaake10g009000, OsKitaake03g315700, OsKitaake10g151400, OsKitaake04g207000
